Organism: Aquilegia oxysepala
Source: MapMan bin assignment (PLAZA 5.0)

Genes assigned to this bin (1):
- Aqoxy5G00725

MapMan bin: Lipid metabolism > lipid droplet-associated activities > associated factor (LDAP)
Identifier: 5.9.5
Parent bin: Lipid metabolism > lipid droplet-associated activities
